Organism: Globisporangium ultimum DAOM BR144. Proteins placed by automatic annotation (unreviewed entries).

Sub-pathway: D-glyceraldehyde 3-phosphate and glycerone phosphate from D-glucose
Step 2 of 4: glucose-6-phosphate isomerase (EC 5.3.1.9). Genes: pgi (K3WLR2)
  alpha-D-glucose 6-phosphate = beta-D-fructose 6-phosphate [RHEA:11816]
Step 3 of 4: 6-phosphofructokinase (EC 2.7.1.11). Genes: PYU1_G006897 (K3WPM0)
  beta-D-fructose 6-phosphate + ATP = beta-D-fructose 1,6-bisphosphate + ADP + H(+) [RHEA:16109]
Step 4 of 4: fructose-bisphosphate aldolase (EC 4.1.2.13). Genes: PYU1_G008512 (K3WU81)
  beta-D-fructose 1,6-bisphosphate = D-glyceraldehyde 3-phosphate + dihydroxyacetone phosphate [RHEA:14729]

Sub-pathway: D-glyceraldehyde 3-phosphate from glycerone phosphate
Step 1 of 1: triose-phosphate isomerase (EC 5.3.1.1). Genes: PYU1_G000855 (K3W7B4), PYU1_G000914 (K3W7H3)
  D-glyceraldehyde 3-phosphate = dihydroxyacetone phosphate [RHEA:18585]

Sub-pathway: pyruvate from D-glyceraldehyde 3-phosphate
Step 1 of 5: glyceraldehyde-3-phosphate dehydrogenase (phosphorylating) (EC 1.2.1.12); glyceraldehyde-3-phosphate dehydrogenase (NAD(P)(+)) (phosphorylating) (EC 1.2.1.59). Genes: PYU1_G005818 (K3WLI8)
  D-glyceraldehyde 3-phosphate + phosphate + NAD(+) = (2R)-3-phospho-glyceroyl phosphate + NADH + H(+) [RHEA:10300]
Step 2 of 5: phosphoglycerate kinase (EC 2.7.2.3). Genes: PYU1_G009115 (K3WVY5), PYU1_G012564 (K3X5U1)
  (2R)-3-phosphoglycerate + ATP = (2R)-3-phospho-glyceroyl phosphate + ADP [RHEA:14801]
Step 5 of 5: pyruvate kinase (EC 2.7.1.40). Genes: PYU1_G000533 (K3W6E2), PYU1_G001224 (K3W8D3), PYU1_G004383 (K3WHF1)
  pyruvate + ATP = phosphoenolpyruvate + ADP + H(+) [RHEA:18157]

Not placed at a step:
Other members. Genes: PYU1_G007055 (K3WQ28), PYU1_G009177 (K3WW47), PYU1_G009420 (K3WWU0)

Pathway: glycolysis (carbohydrate degradation) in Globisporangium ultimum DAOM BR144.
